One subsystem of EMBL GEMs Desulfotomaculum thermosubterraneum DSM 16057, a genome-scale metabolic model of Desulfotomaculum thermosubterraneum DSM 16057: 3 reactions and 1 gene.
The model file names no subsystems; reactions are grouped by the subsystem or pathway that their identifiers have in BiGG, VMH, KEGG or MetaCyc, so a group may be only a fragment of its pathway.

1. Adenosine 5'-phosphosulfate reductase;, EC 1.8.4.10
   Adenosine 5'-phosphosulfate + Reduced thioredoxin => AMP + 2 H+ + Sulfite + Oxidized thioredoxin  (cytosol)
   Genes: WP_072867512.1

2. Thiosulfate Reductase, EC 2.8.1.3
   2 Reduced glutathione + Thiosulfate <=> Oxidized glutathione + Hydrogen sulfide + Sulfite  (cytosol)

3. Sulfite reductase (menaquinol) periplasmic
   3 Menaquinol 8 [cytosol] + 2 H+ [periplasm] + Sulfite [periplasm] => 3 Menaquinone 8 [cytosol] + 3 H2O [periplasm] + Hydrogen sulfide [periplasm]

Subsystem: Sulfur metabolism